Organism: Marivita hallyeonensis. Proteins placed by automatic annotation (unreviewed entries).

Sub-pathway: L-ornithine and urea from L-arginine
Step 1 of 1: arginase (EC 3.5.3.1). Genes: SAMN05443551_2917 (A0A1M5VKM9)
  L-arginine + H2O = urea + L-ornithine [RHEA:20569]

Pathway: urea cycle (nitrogen metabolism) in Marivita hallyeonensis.
